Organism: Amycolatopsis albispora. Proteins placed by automatic annotation (unreviewed entries).

Sub-pathway: 2-oxobutanoate from L-threonine
Step 1 of 1: threonine ammonia-lyase (EC 4.3.1.19). Genes: ilvA (A4R43_20230, A0A344L922), A4R43_23705 (A0A344LAQ9)
  L-threonine = 2-oxobutanoate + NH4(+) [RHEA:22108]

Sub-pathway: 2-oxobutanoate from pyruvate
Step 1 of 3: (R)-citramalate synthase (EC 2.3.3.21). Genes: A4R43_19945 (A0A344L8X7)
  pyruvate + acetyl-CoA + H2O = (3R)-citramalate + CoA + H(+) [RHEA:19045]

Sub-pathway: L-isoleucine from 2-oxobutanoate
Step 1 of 4: acetolactate synthase (EC 2.2.1.6). Genes: A4R43_19995 (A0A344L8Y4), A4R43_20000 (A0A344LKS9)
  2 pyruvate + H(+) = (2S)-2-acetolactate + CO2 [RHEA:25249]
Step 2 of 4: ketol-acid reductoisomerase (NADP(+)) (EC 1.1.1.86); ketol-acid reductoisomerase [NAD(P)(+)] (EC 1.1.1.383). Genes: ilvC (A4R43_19990, A0A344L8Y3)
  (2R)-2,3-dihydroxy-3-methylbutanoate + NADP(+) = (2S)-2-acetolactate + NADPH + H(+) [RHEA:22068]
  (2R,3R)-2,3-dihydroxy-3-methylpentanoate + NADP(+) = (S)-2-ethyl-2-hydroxy-3-oxobutanoate + NADPH + H(+) [RHEA:13493]
Step 3 of 4: dihydroxy-acid dehydratase (EC 4.2.1.9). Genes: ilvD (A4R43_20010, A0A344L8Y5), ilvD (A4R43_24790, A0A344LB92), ilvD (A4R43_26345, A0A344LC04)
  (2R)-2,3-dihydroxy-3-methylbutanoate = 3-methyl-2-oxobutanoate + H2O [RHEA:24809]
  (2R,3R)-2,3-dihydroxy-3-methylpentanoate = (S)-3-methyl-2-oxopentanoate + H2O [RHEA:27694]
Step 4 of 4: branched-chain-amino-acid transaminase (EC 2.6.1.42). Genes: A4R43_17785 (A0A344L7X1)
  L-valine + 2-oxoglutarate = 3-methyl-2-oxobutanoate + L-glutamate [RHEA:24813]
  L-leucine + 2-oxoglutarate = 4-methyl-2-oxopentanoate + L-glutamate [RHEA:18321]
  L-isoleucine + 2-oxoglutarate = (S)-3-methyl-2-oxopentanoate + L-glutamate [RHEA:24801]
Step 4 of 4: branched-chain-amino-acid transaminase (EC 2.6.1.42). Genes: A4R43_02295 (A0A344L0C3)
  L-valine + 2-oxoglutarate = 3-methyl-2-oxobutanoate + L-glutamate [RHEA:24813]
  L-isoleucine + 2-oxoglutarate = (S)-3-methyl-2-oxopentanoate + L-glutamate [RHEA:24801]
  L-leucine + 2-oxoglutarate = 4-methyl-2-oxopentanoate + L-glutamate [RHEA:18321]

Pathway: L-isoleucine biosynthesis (amino-acid biosynthesis) in Amycolatopsis albispora.
